# Lipid metabolism > sphingolipid biosynthesis

Organism: Anthoceros agrestis
Source: MapMan bin assignment (PLAZA 5.0)

Lipid metabolism > sphingolipid biosynthesis > serine C-palmitoyltransferase complex (3):
AagrBONN_evm.TU.Sc2ySwM_117.72 AagrBONN_evm.TU.Sc2ySwM_228.3660 AagrBONN_evm.TU.Sc2ySwM_362.1674

Lipid metabolism > sphingolipid biosynthesis > delta-8 sphingolipid desaturase (SLD) (1):
AagrBONN_evm.TU.Sc2ySwM_344.2861

Lipid metabolism > sphingolipid biosynthesis > sphingolipid fatty acid 2-hydroxylase (FAH) (2):
- AagrBONN_evm.TU.Sc2ySwM_117.737
- AagrBONN_evm.TU.Sc2ySwM_369.543

Lipid metabolism > sphingolipid biosynthesis > ceramide glucosyltransferase (GCS) (1):
- AagrBONN_evm.TU.Sc2ySwM_228.2751

Lipid metabolism > sphingolipid biosynthesis > ceramide kinase (1):
AagrBONN_evm.TU.Sc2ySwM_368.374

Lipid metabolism > sphingolipid biosynthesis > glycosylinositol phosphorylceramide (GIPC) biosynthesis (4):
AagrBONN_evm.TU.Sc2ySwM_117.2470 AagrBONN_evm.TU.Sc2ySwM_228.2512 AagrBONN_evm.TU.Sc2ySwM_344.2984 AagrBONN_evm.TU.Sc2ySwM_368.1503

Lipid metabolism > sphingolipid biosynthesis > serine C-palmitoyltransferase regulator (ORM) (3):
AagrBONN_evm.TU.Sc2ySwM_117.142, AagrBONN_evm.TU.Sc2ySwM_368.1675, AagrBONN_evm.TU.Sc2ySwM_368.1677

Lipid metabolism > sphingolipid biosynthesis > ketosphinganine reductase (TSC10) (1):
- AagrBONN_evm.TU.Sc2ySwM_344.2320

Lipid metabolism > sphingolipid biosynthesis > sphingobase hydroxylase (SBH) (1):
- AagrBONN_evm.TU.Sc2ySwM_362.2527

Lipid metabolism > sphingolipid biosynthesis > delta-4 sphingolipid desaturase (DSD) (2):
AagrBONN_evm.TU.Sc2ySwM_344.2491, AagrBONN_evm.TU.Sc2ySwM_344.2084

Lipid metabolism > sphingolipid biosynthesis > ceramide synthase (LOH) (1):
AagrBONN_evm.TU.Sc2ySwM_368.2490

Lipid metabolism > sphingolipid biosynthesis > sphingosine transfer protein (1):
- AagrBONN_evm.TU.Sc2ySwM_369.591

Lipid metabolism > sphingolipid biosynthesis > sphingoid long-chain base phosphate phosphatase (1):
AagrBONN_evm.TU.Sc2ySwM_362.985

Identifier: 5.4
Parent bin: Lipid metabolism
Child terms with annotated genes: Lipid metabolism > sphingolipid biosynthesis > serine C-palmitoyltransferase complex (3); Lipid metabolism > sphingolipid biosynthesis > delta-8 sphingolipid desaturase (SLD) (1); Lipid metabolism > sphingolipid biosynthesis > sphingolipid fatty acid 2-hydroxylase (FAH) (2); Lipid metabolism > sphingolipid biosynthesis > ceramide glucosyltransferase (GCS) (1); Lipid metabolism > sphingolipid biosynthesis > ceramide kinase (1); Lipid metabolism > sphingolipid biosynthesis > glycosylinositol phosphorylceramide (GIPC) biosynthesis (4); Lipid metabolism > sphingolipid biosynthesis > serine C-palmitoyltransferase regulator (ORM) (3); Lipid metabolism > sphingolipid biosynthesis > ketosphinganine reductase (TSC10) (1); Lipid metabolism > sphingolipid biosynthesis > sphingobase hydroxylase (SBH) (1); Lipid metabolism > sphingolipid biosynthesis > delta-4 sphingolipid desaturase (DSD) (2); Lipid metabolism > sphingolipid biosynthesis > ceramide synthase (LOH) (1); Lipid metabolism > sphingolipid biosynthesis > sphingosine transfer protein (1); Lipid metabolism > sphingolipid biosynthesis > sphingoid long-chain base phosphate phosphatase (1)
